GMP biosynthesis in Sulfuricella denitrificans skB26

Class: Purine metabolism. Proteins placed by automatic annotation (unreviewed entries).

Sub-pathway: GMP from XMP (L-Gln route)
Step 1 of 1: GMP synthase (glutamine-hydrolyzing) (EC 6.3.5.2). Genes: guaA (SCD_n01281, S6AA23)
  XMP + L-glutamine + ATP + H2O = GMP + L-glutamate + AMP + diphosphate + 2 H(+) [RHEA:11680]
